Bacterial invasion of epithelial cells - Phalaenopsis equestris
KEGG pathway peq05100
Organism: Phalaenopsis equestris (Eukaryotes > Plants > Monocots > Orchid family)
Genes are placed on KEGG's reference pathway by orthology. The organism may not use every step.
Class: Human Diseases > Infectious disease: bacterial

Genes
* 110020550: rac-like GTP-binding protein 2 [K04392]
* 110031722: rac-like GTP-binding protein 3 [K04392]
* 110032061: rac-like GTP-binding protein 5 [K04392]
* 110032531: rac-like GTP-binding protein 5 [K04392]
* 110037624: rac-like GTP-binding protein 7 [K04392]
* 110031007: actin-related protein 2 [K17260]
* 110018451: actin-related protein 3 isoform X1 [K18584]
* 110022995: actin-related protein 2/3 complex subunit 1B-like isoform X1 [K05757]
* 110037652: actin-related protein 2/3 complex subunit 2B [K05758]
* 110039342: actin-related protein 2/3 complex subunit 2A [K05758]
* 110027046: actin-related protein 2/3 complex subunit 3 [K05756]
* 110024836: actin-related protein 2/3 complex subunit 4 [K05755]
* 110018961: actin-related protein 2/3 complex subunit 5A-like isoform X1 [K05754]
* 110018962: actin-related protein 2/3 complex subunit 5A-like isoform X1 [K05754]
* 110037673: actin-related protein 2/3 complex subunit 5A-like isoform X1 [K05754]
* 110031117: dynamin-2A-like [K01528; EC 3.6.5.5]
* 110039357: dynamin-2A-like [K01528; EC 3.6.5.5]
* 110018666: clathrin heavy chain 1 [K04646]
* 110038315: DNA polymerase zeta processivity subunit isoform X1 [K13728]
